Organism: Elsinoe australis. Proteins placed by automatic annotation (unreviewed entries).

Sub-pathway: betaine aldehyde from choline (monooxygenase route)
Step 1 of 1: choline monooxygenase (EC 1.14.15.7). Genes: B9Z65_2244 (A0A2P7YNF4), B9Z65_2243 (A0A2P7YNF8), B9Z65_7962 (A0A2P7YVN3)
  choline + 2 reduced [2Fe-2S]-[ferredoxin] + O2 + 2 H(+) = betaine aldehyde hydrate + 2 oxidized [2Fe-2S]-[ferredoxin] + H2O [RHEA:17769]

Pathway: betaine biosynthesis via choline pathway (amine and polyamine biosynthesis) in Elsinoe australis.
